# Rab22a
Organism: Rattus norvegicus (translated from human by orthology)
Evidence: text mining, prediction, high-throughput screens or automatic expansion of pathway diagrams; not curated as such by hand
Identifier: A0A9K3Y893

Text-mined or predicted regulation:
- Transcription factors without a cited paper, each regulates transcription of Rab22a: Esr1, Ets1, Foxa1, Gata2, Gata3, Hnf4a [PAZAR, DoRothEA confidence D]